Methylglyoxal Metabolism in Kurthia huakuii LAM0618
Subsystem of EMBL GEMs Kurthia huakuii LAM0618, a genome-scale metabolic model of Kurthia huakuii LAM0618. It holds 4 reactions and 6 genes.
The model file names no subsystems; reactions are grouped by the subsystem or pathway that their identifiers have in BiGG, VMH, KEGG or MetaCyc, so a group may be only a fragment of its pathway.

1. Hydroxyacylglutathione hydrolase, EC 3.1.2.6
   H2O + (R)-S-Lactoylglutathione => Reduced glutathione + H+ + D-Lactate  (cytosol)
   Genes: WP_029499156.1 or WP_029499678.1

2. Methylglyoxal synthase, EC 4.2.3.3
   Dihydroxyacetone phosphate => Methylglyoxal + Phosphate  (cytosol)
   Genes: WP_029498451.1 or WP_029500790.1 (can also be spontaneous)

3. Aldose reductase (methylglyoxal), EC 1.1.1.-
   H+ + Methylglyoxal + NADPH => Acetol + NADP+  (cytosol)
   Genes: WP_029500213.1

4. D-Lactaldehyde:NAD+ 1-oxidoreductase, EC 1.1.1.79
   H+ + Methylglyoxal + NADH => D-Lactaldehyde + NAD+  (cytosol)
   Genes: WP_029499865.1